RNA polymerase in Ralstonia pseudosolanacearum GMI1000

Genome GCF_000009125.1 (Betaproteobacteria); 8 of 16 orthologous groups present.

- RpoA, DNA-directed RNA polymerase, alpha subunit/40 kD subunit (COG0202): RS_RS15000 (WP_011002898.1, 326 aa)
- RpoB, DNA-directed RNA polymerase, beta subunit/140 kD subunit (COG0085): RS_RS15200 (WP_011002929.1, 1368 aa)
- RpoC, DNA-directed RNA polymerase, beta' subunit/160 kD subunit (COG0086): RS_RS15195 (WP_011002928.1, 1409 aa)
- RpoD, DNA-directed RNA polymerase, sigma subunit (sigma70/sigma32) (COG0568): RS_RS01840 (WP_011000337.1, 306 aa), RS_RS06045 (WP_011001157.1, 377 aa), RS_RS11120 (WP_209317361.1, 876 aa)
- RpoE, DNA-directed RNA polymerase specialized sigma subunit, sigma24 family (COG1595): RS_RS00170 (WP_011000001.1, 197 aa), RS_RS05225 (WP_003264474.1, 199 aa), RS_RS10425 (WP_011002009.1, 188 aa), RS_RS11855 (WP_011002284.1, 213 aa), RS_RS14615 (WP_011002824.1, 174 aa), RS_RS14950 (WP_011002888.1, 177 aa), RS_RS19160 (WP_237177598.1, 181 aa), RS_RS21190 (WP_011004147.1, 169 aa), RS_RS25030 (WP_011004896.1, 208 aa)
- RpoN, DNA-directed RNA polymerase specialized sigma subunit, sigma54 homolog (COG1508): RS_RS02020 (WP_011000369.1, 499 aa), RS_RS25120 (WP_011004916.1, 500 aa)
- RpoZ, DNA-directed RNA polymerase, subunit K/omega (COG1758): RS_RS10805 (WP_003262123.1, 67 aa)
- FliA, DNA-directed RNA polymerase specialized sigma subunit (COG1191): RS_RS23830 (WP_011004640.1, 253 aa)
Not found in this genome: RpoE (COG3343), RpoEps (COG5503), RpoF (COG1460), RPB5 (COG2012), RPB7 (COG1095), RPB9 (COG1594), RPB11 (COG1761), RPC10 (COG1996)
